# Protein biosynthesis > mRNA quality control > Exon Junction complex (EJC) > core components

Organism: Ceratophyllum demersum
Source: MapMan bin assignment (PLAZA 5.0)

Protein biosynthesis > mRNA quality control > Exon Junction complex (EJC) > core components > helicase component eIF4A3 (1):
CDE02G2041

Protein biosynthesis > mRNA quality control > Exon Junction complex (EJC) > core components > component Magoh (3):
- CDE06G1723
- CDE06G1820
- CDE06G1835

Protein biosynthesis > mRNA quality control > Exon Junction complex (EJC) > core components > component Y14 (2):
CDE08G1345, CDE09G0232

Protein biosynthesis > mRNA quality control > Exon Junction complex (EJC) > core components > component CASC3 (2):
- CDE04G0005
- CDE02G4492

Identifier: 17.3.1.1
Parent bin: Protein biosynthesis > mRNA quality control > Exon Junction complex (EJC)
Child terms with annotated genes: Protein biosynthesis > mRNA quality control > Exon Junction complex (EJC) > core components > helicase component eIF4A3 (1); Protein biosynthesis > mRNA quality control > Exon Junction complex (EJC) > core components > component Magoh (3); Protein biosynthesis > mRNA quality control > Exon Junction complex (EJC) > core components > component Y14 (2); Protein biosynthesis > mRNA quality control > Exon Junction complex (EJC) > core components > component CASC3 (2)
